Phenylalanine, tyrosine and tryptophan biosynthesis - Megasphaera hexanoica
KEGG pathway mhw00400
Organism: Megasphaera hexanoica (Prokaryotes > Bacteria > other Bacillota > Megasphaera)
The steps and any description are KEGG's general ones. This genome's genes are matched to them by orthology.
Class: Metabolism > Amino acid metabolism

[Tryptophan biosynthesis, chorismate => tryptophan (module M00023, complete in this genome)]
Step 1: Chorismate => Anthranilate. Chorismate + Ammonia <=> Anthranilate + Pyruvate + H2O (R00985, EC 4.1.3.27). Catalysed by anthranilate synthase component I: ACT01_12550; anthranilate synthase component II: ACT01_12545. Alternatively: Chorismate + L-Glutamine <=> Anthranilate + Pyruvate + L-Glutamate (R00986, EC 4.1.3.27). Catalysed by anthranilate synthase component I: ACT01_12550; anthranilate synthase component II: ACT01_12545.
Step 2: Anthranilate <=> N-(5-Phospho-D-ribosyl)anthranilate. N-(5-Phospho-D-ribosyl)anthranilate + Diphosphate <=> Anthranilate + 5-Phospho-alpha-D-ribose 1-diphosphate (R01073, EC 2.4.2.18). Catalysed by anthranilate phosphoribosyltransferase: ACT01_12540.
Step 3: N-(5-Phospho-D-ribosyl)anthranilate <=> 1-(2-Carboxyphenylamino)-1-deoxy-D-ribulose 5-phosphate (R03509, EC 5.3.1.24). Catalysed by phosphoribosylanthranilate isomerase: ACT01_12530.
Step 4: 1-(2-Carboxyphenylamino)-1-deoxy-D-ribulose 5-phosphate <=> Indoleglycerol phosphate. 1-(2-Carboxyphenylamino)-1-deoxy-D-ribulose 5-phosphate <=> Indoleglycerol phosphate + CO2 + H2O (R03508, EC 4.1.1.48). Catalysed by indole-3-glycerol phosphate synthase: ACT01_12535.
Step 5: Indoleglycerol phosphate <=> L-Tryptophan. L-Serine + Indoleglycerol phosphate <=> L-Tryptophan + D-Glyceraldehyde 3-phosphate + H2O (R02722, EC 4.2.1.20). Catalysed by tryptophan synthase alpha chain: ACT01_12520; tryptophan synthase beta chain: ACT01_12525.

[Phenylalanine biosynthesis, chorismate => phenylpyruvate => phenylalanine (module M00024, complete in this genome)]
Step 1: Chorismate <=> Prephenate (R01715, EC 5.4.99.5). Catalysed by chorismate mutase: ACT01_00580; chorismate mutase: ACT01_01295; chorismate mutase / prephenate dehydratase: ACT01_11995.
Step 2: Prephenate => Phenylpyruvate. Prephenate <=> Phenylpyruvate + H2O + CO2 (R01373, EC 4.2.1.51). Catalysed by chorismate mutase / prephenate dehydratase: ACT01_11995.
Step 3: Phenylpyruvate <=> L-Phenylalanine. L-Phenylalanine + 2-Oxoglutarate <=> Phenylpyruvate + L-Glutamate (R00694, EC 2.6.1.1, 2.6.1.57, 2.6.1.9). Catalysed by histidinol-phosphate aminotransferase: ACT01_04125, ACT01_02120; aromatic-amino-acid transaminase: ACT01_13740, ACT01_12050, ACT01_12710; aspartate aminotransferase: ACT01_03340, ACT01_02535, ACT01_10870.

[Tyrosine biosynthesis, chorismate => HPP => tyrosine (module M00025, complete in this genome)]
Step 1: Chorismate <=> Prephenate. Reaction R01715 (ACT01_00580, ACT01_01295, ACT01_11995), as in step 1 of module M00024.
Step 2: Prephenate <=> 3-(4-Hydroxyphenyl)pyruvate. Prephenate + NAD+ <=> 3-(4-Hydroxyphenyl)pyruvate + CO2 + NADH + H+ (R01728, EC 1.3.1.12). Catalysed by prephenate dehydrogenase: ACT01_12015.
Step 3: 3-(4-Hydroxyphenyl)pyruvate <=> L-Tyrosine. L-Tyrosine + 2-Oxoglutarate <=> 3-(4-Hydroxyphenyl)pyruvate + L-Glutamate (R00734, EC 2.6.1.1, 2.6.1.57, 2.6.1.9). Catalysed by histidinol-phosphate aminotransferase: ACT01_04125, ACT01_02120; aromatic-amino-acid transaminase: ACT01_13740, ACT01_12050, ACT01_12710; aspartate aminotransferase: ACT01_03340, ACT01_02535, ACT01_10870.

[Shikimate pathway, phosphoenolpyruvate + erythrose-4P => chorismate (module M00022, partly present)]
Step 1: Phosphoenolpyruvate + D-Erythrose 4-phosphate => 2-Dehydro-3-deoxy-D-arabino-heptonate 7-phosphate. Phosphoenolpyruvate + D-Erythrose 4-phosphate + H2O <=> 2-Dehydro-3-deoxy-D-arabino-heptonate 7-phosphate + Orthophosphate (R01826, EC 2.5.1.54). Catalysed by 3-deoxy-7-phosphoheptulonate synthase: ACT01_03885.
Step 2: 2-Dehydro-3-deoxy-D-arabino-heptonate 7-phosphate => 3-Dehydroquinate. 2-Dehydro-3-deoxy-D-arabino-heptonate 7-phosphate <=> 3-Dehydroquinate + Orthophosphate (R03083, EC 4.2.3.4). Catalysed by 3-dehydroquinate synthase: ACT01_12010.
Step 3: 3-Dehydroquinate <=> 3-Dehydroshikimate. 3-Dehydroquinate <=> 3-Dehydroshikimate + H2O (R03084, EC 4.2.1.10). Catalysed by 3-dehydroquinate dehydratase I: ACT01_11980.
Step 4: 3-Dehydroshikimate <=> Shikimate. Reaction R02413. No gene is listed for this step.
Step 5: Shikimate => Shikimate 3-phosphate. ATP + Shikimate <=> ADP + Shikimate 3-phosphate (R02412, EC 2.7.1.71). Catalysed by shikimate kinase: ACT01_10305, ACT01_11985.
Step 6: Shikimate 3-phosphate <=> 5-O-(1-Carboxyvinyl)-3-phosphoshikimate. Phosphoenolpyruvate + Shikimate 3-phosphate <=> Orthophosphate + 5-O-(1-Carboxyvinyl)-3-phosphoshikimate (R03460, EC 2.5.1.19). Catalysed by 3-phosphoshikimate 1-carboxyvinyltransferase: ACT01_12005.
Step 7: 5-O-(1-Carboxyvinyl)-3-phosphoshikimate => Chorismate. 5-O-(1-Carboxyvinyl)-3-phosphoshikimate <=> Chorismate + Orthophosphate (R01714, EC 4.2.3.5). Catalysed by chorismate synthase: ACT01_12000.

[Further reactions]
  Prephenate => L-Arogenate. Oxaloacetate + L-Arogenate <=> L-Aspartate + Prephenate (R01731, EC 2.6.1.57). Catalysed by aromatic-amino-acid transaminase: ACT01_13740, ACT01_12050, ACT01_12710.
  L-Arogenate => L-Phenylalanine. L-Arogenate <=> L-Phenylalanine + H2O + CO2 (R00691, EC 4.2.1.51). Catalysed by chorismate mutase / prephenate dehydratase: ACT01_11995.
  Indoleglycerol phosphate <=> Indole. Indoleglycerol phosphate <=> Indole + D-Glyceraldehyde 3-phosphate (R02340, EC 4.2.1.20). Catalysed by tryptophan synthase alpha chain: ACT01_12520; tryptophan synthase beta chain: ACT01_12525.
  Indole => L-Tryptophan. L-Serine + Indole <=> L-Tryptophan + H2O (R00674, EC 4.2.1.20). Catalysed by tryptophan synthase alpha chain: ACT01_12520; tryptophan synthase beta chain: ACT01_12525.

[Modules complete in this genome]
  Tryptophan biosynthesis, chorismate => tryptophan (M00023)
  Phenylalanine biosynthesis, chorismate => phenylpyruvate => phenylalanine (M00024)
  Tyrosine biosynthesis, chorismate => HPP => tyrosine (M00025)
